Organism: Acer truncatum
Source: MapMan bin assignment (PLAZA 5.0)

Genes assigned to this bin (2):
- Atru.chr3.165
- Atru.chr3.194

MapMan bin: RNA processing > organelle machinery > pre-mRNA splicing > plastidial RNA splicing > group-II intron splicing > ribonuclease (RNC1)
Identifier: 16.11.4.1.1.2
Parent bin: RNA processing > organelle machinery > pre-mRNA splicing > plastidial RNA splicing > group-II intron splicing
